(S)-allantoin degradation in Trichophyton benhamiae CBS 112371

Class: Nitrogen metabolism. Proteins placed by automatic annotation (unreviewed entries).

Sub-pathway: allantoate from (S)-allantoin
Step 1 of 1: allantoinase (EC 3.5.2.5). Genes: ARB_03419 (D4B4M9)
  (S)-allantoin + H2O = allantoate + H(+) [RHEA:17029]
